A KEGG organism pathway
Organism: Slackia heliotrinireducens (Prokaryotes > Bacteria > Actinomycetota > Slackia)
The steps and any description are KEGG's general ones. This genome's genes are matched to them by orthology.

[Genes]
  Shel_21910: single-stranded-DNA-specific exonuclease RecJ [K07462; EC 3.1.-.-]
  Shel_20180: single-stranded DNA-binding protein [K03111]
  Shel_20510: single-stranded DNA-binding protein [K03111]
  Shel_27910: single stranded DNA-binding protein [K03111]
  Shel_00030: recF protein [K03629]
  Shel_11770: DNA repair protein RecO [K03584]
  Shel_02350: DNA replication and repair protein RecR [K06187]
  Shel_10720: protein RecA [K03553]
  Shel_12990: DNA polymerase I [K02335; EC 2.7.7.7]
  Shel_07040: Holliday junction DNA helicase, RuvA subunit [K03550]
  Shel_07050: Holliday junction DNA helicase subunit RuvB [K03551; EC 5.6.2.4]
  Shel_07030: crossover junction endodeoxyribonuclease RuvC [K01159; EC 3.1.21.10]
  Shel_10000: RecG-like helicase [K03655; EC 5.6.2.4]
  Shel_21370: DNA-directed DNA polymerase III PolC [K02337; EC 2.7.7.7]
  Shel_00020: DNA polymerase III, beta subunit [K02338; EC 2.7.7.7]
  Shel_02330: DNA polymerase III, subunit gamma/tau [K02343; EC 2.7.7.7]
  Shel_10260: DNA polymerase III, delta subunit [K02340; EC 2.7.7.7]
  Shel_16180: DNA polymerase III, gamma/tau subunit [K02341; EC 2.7.7.7]
  Shel_09880: primosomal protein N' [K04066; EC 5.6.2.4]

Name of this pathway: Homologous recombination - Slackia heliotrinireducens
KEGG pathway shi03440
Class: Genetic Information Processing > Replication and repair
